IMP biosynthesis via de novo pathway in Prauserella shujinwangii

Class: Purine metabolism. Proteins placed by automatic annotation (unreviewed entries).

Sub-pathway: 5-amino-1-(5-phospho-D-ribosyl)imidazole from N(2)-formyl-N(1)-(5-phospho-D-ribosyl)glycinamide
Step 1 of 2: phosphoribosylformylglycinamidine synthase (EC 6.3.5.3). Genes: purS (B0I33_10541, A0A2T0LUE4), purL (B0I33_10535, A0A2T0LUI4)
  N(2)-formyl-N(1)-(5-phospho-beta-D-ribosyl)glycinamide + L-glutamine + ATP + H2O = 2-formamido-N(1)-(5-O-phospho-beta-D-ribosyl)acetamidine + L-glutamate + ADP + phosphate + H(+) [RHEA:17129]
Step 1 of 2: phosphoribosylformylglycinamidine synthase (EC 6.3.5.3); glutaminase (EC 3.5.1.2). Genes: purQ (B0I33_10540, A0A2T0LUE3)
  N(2)-formyl-N(1)-(5-phospho-beta-D-ribosyl)glycinamide + L-glutamine + ATP + H2O = 2-formamido-N(1)-(5-O-phospho-beta-D-ribosyl)acetamidine + L-glutamate + ADP + phosphate + H(+) [RHEA:17129]
  L-glutamine + H2O = L-glutamate + NH4(+) [RHEA:15889]
Step 2 of 2: phosphoribosylformylglycinamidine cyclo-ligase (EC 6.3.3.1). Genes: purM (B0I33_10521, A0A2T0LUC5)
  2-formamido-N(1)-(5-O-phospho-beta-D-ribosyl)acetamidine + ATP = 5-amino-1-(5-phospho-beta-D-ribosyl)imidazole + ADP + phosphate + H(+) [RHEA:23032]

Sub-pathway: 5-amino-1-(5-phospho-D-ribosyl)imidazole-4-carboxylate from 5-amino-1-(5-phospho-D-ribosyl)imidazole (N5-CAIR route)
Step 1 of 2: 5-(carboxyamino)imidazole ribonucleotide synthase (EC 6.3.4.18). Genes: purK (B0I33_112190, A0A2T0LMS5)
  5-amino-1-(5-phospho-beta-D-ribosyl)imidazole + hydrogencarbonate + ATP = 5-carboxyamino-1-(5-phospho-D-ribosyl)imidazole + ADP + phosphate + 2 H(+) [RHEA:19317]
Step 2 of 2: 5-(carboxyamino)imidazole ribonucleotide mutase (EC 5.4.99.18). Genes: purE (B0I33_112189, A0A2T0LMK5)
  5-carboxyamino-1-(5-phospho-D-ribosyl)imidazole + H(+) = 5-amino-1-(5-phospho-D-ribosyl)imidazole-4-carboxylate [RHEA:13193]

Sub-pathway: 5-amino-1-(5-phospho-D-ribosyl)imidazole-4-carboxamide from 5-amino-1-(5-phospho-D-ribosyl)imidazole-4-carboxylate
Step 1 of 2: phosphoribosylaminoimidazolesuccinocarboxamide synthase (EC 6.3.2.6). Genes: purC (B0I33_10545, A0A2T0LUJ5)
  5-amino-1-(5-phospho-D-ribosyl)imidazole-4-carboxylate + L-aspartate + ATP = (2S)-2-[5-amino-1-(5-phospho-beta-D-ribosyl)imidazole-4-carboxamido]succinate + ADP + phosphate + 2 H(+) [RHEA:22628]
Step 2 of 2: adenylosuccinate lyase (EC 4.3.2.2). Genes: B0I33_10548 (A0A2T0LUE9)
  (2S)-2-[5-amino-1-(5-phospho-beta-D-ribosyl)imidazole-4-carboxamido]succinate = 5-amino-1-(5-phospho-beta-D-ribosyl)imidazole-4-carboxamide + fumarate [RHEA:23920]
  N(6)-(1,2-dicarboxyethyl)-AMP = fumarate + AMP [RHEA:16853]

Sub-pathway: IMP from 5-formamido-1-(5-phospho-D-ribosyl)imidazole-4-carboxamide
Step 1 of 1: IMP cyclohydrolase (EC 3.5.4.10); phosphoribosylaminoimidazolecarboxamide formyltransferase (EC 2.1.2.3); phosphoribosylglycinamide formyltransferase 1 (EC 2.1.2.2). Genes: purH (B0I33_11652, A0A2T0LKE7)
  IMP + H2O = 5-formamido-1-(5-phospho-D-ribosyl)imidazole-4-carboxamide [RHEA:18445]
  (6R)-10-formyltetrahydrofolate + 5-amino-1-(5-phospho-beta-D-ribosyl)imidazole-4-carboxamide = 5-formamido-1-(5-phospho-D-ribosyl)imidazole-4-carboxamide + (6S)-5,6,7,8-tetrahydrofolate [RHEA:22192]
  N(1)-(5-phospho-beta-D-ribosyl)glycinamide + (6R)-10-formyltetrahydrofolate = N(2)-formyl-N(1)-(5-phospho-beta-D-ribosyl)glycinamide + (6S)-5,6,7,8-tetrahydrofolate + H(+) [RHEA:15053]

Sub-pathway: N(1)-(5-phospho-D-ribosyl)glycinamide from 5-phospho-alpha-D-ribose 1-diphosphate
Step 1 of 2: amidophosphoribosyltransferase (EC 2.4.2.14). Genes: purF (B0I33_10522, A0A2T0LUD5)
  5-phospho-beta-D-ribosylamine + L-glutamate + diphosphate = 5-phospho-alpha-D-ribose 1-diphosphate + L-glutamine + H2O [RHEA:14905]
Step 2 of 2: phosphoribosylamine--glycine ligase (EC 6.3.4.13). Genes: purD (B0I33_10563, A0A2T0LUG9)
  5-phospho-beta-D-ribosylamine + glycine + ATP = N(1)-(5-phospho-beta-D-ribosyl)glycinamide + ADP + phosphate + H(+) [RHEA:17453]

Sub-pathway: formate from 10-formyl-5,6,7,8-tetrahydrofolate
Step 1 of 1: formyltetrahydrofolate deformylase (EC 3.5.1.10). Genes: purU (B0I33_109181, A0A2T0LQ90)
  (6R)-10-formyltetrahydrofolate + H2O = (6S)-5,6,7,8-tetrahydrofolate + formate + H(+) [RHEA:19833]
